# Sulfur metabolism - Celeribacter ethanolicus
KEGG pathway ceh00920
Organism: Celeribacter ethanolicus (Prokaryotes > Bacteria > Alphaproteobacteria > Celeribacter)
Derived from the reference map by orthology, which does not show that the pathway is active here.
Class: Metabolism > Energy metabolism

Sulfur is an essential element for life and the metabolism of organic sulfur compounds plays an important role in the global sulfur cycle. Sulfur occurs in various oxidation states ranging from +6 in sulfate to -2 in sulfide (H2S). Sulfate reduction can occur in both an energy consuming assimilatory pathway and an energy producing dissimilatory pathway. The assimilatory pathway, which is found in a wide range of organisms, produces reduced sulfur compounds for the biosynthesis of S-containing amino acids and does not lead to direct excretion of sulfide. In the dissimilatory pathway, which is restricted to obligatory anaerobic bacterial and archaeal lineages, sulfate (or sulfur) is the terminal electron acceptor of the respiratory chain producing large quantities of inorganic sulfide. Both pathways start from the activation of sulfate by reaction with ATP to form adenylyl sulfate (APS). In the assimilatory pathway APS is converted to 3'-phosphoadenylyl sulfate (PAPS) and then reduced to sulfite, and sulfite is further reduced to sulfide by the assimilatory sulfite reductase. In the dissimilatory pathway APS is directly reduced to sulfite, and sulfite is further reduced to sulfide by the dissimilatory sulfite reductase. The capacity for oxidation of sulfur is quite widespread among bacteria and archaea, comprising phototrophs and chemolithoautotrophs. The SOX (sulfur-oxidation) system is a well-known sulfur oxidation pathway and is found in both photosynthetic and non-photosynthetic sulfur-oxidizing bacteria. Green sulfur bacteria and purple sulfur bacteria carry out anoxygenic photosynthesis with reduced sulfur compounds such as sulfide and elemental sulfur, as well as thiosulfate (in some species with the SOX system), as the electron donor for photoautotrophic growth. In some chemolithoautotrophic sulfur oxidizers (such as Thiobacillus denitrificans), it has been suggested that dissimilatory sulfur reduction enzymes operate in the reverse direction, forming a sulfur oxidation pathway from sulfite to APS and then to sulfate.

## Cysteine biosynthesis, serine => cysteine (module M00021, complete in this genome)
1. L-Serine => O-Acetyl-L-serine. L-Serine + Acetyl-CoA <=> O-Acetyl-L-serine + CoA (R00586, EC 2.3.1.30). Catalysed by serine O-acetyltransferase: cysE (CEW89_06335).
2. O-Acetyl-L-serine + Hydrogen sulfide => L-Cysteine. O-Acetyl-L-serine + Hydrogen sulfide <=> L-Cysteine + Acetate (R00897, EC 2.5.1.47). Catalysed by cysteine synthase: CEW89_06050.

## Assimilatory sulfate reduction, sulfate => H2S (module M00176, partly present)
1. Sulfate <=> Adenylyl sulfate. ATP + Sulfate <=> Diphosphate + Adenylyl sulfate (R00529, EC 2.7.7.4). Catalysed by sulfate adenylyltransferase: CEW89_18070.
2. Adenylyl sulfate => 3'-Phosphoadenylyl sulfate. Reaction R00509. No gene is listed for this step.
3. 3'-Phosphoadenylyl sulfate => Sulfite. Thioredoxin + 3'-Phosphoadenylyl sulfate <=> Thioredoxin disulfide + Sulfite + Adenosine 3',5'-bisphosphate (R02021, EC 1.8.4.8). Catalysed by phosphoadenosine phosphosulfate reductase: CEW89_01170.
4. Sulfite <=> Hydrogen sulfide. Hydrogen sulfide + 3 NADP+ + 3 H2O <=> Sulfite + 3 NADPH + 3 H+ (R00858, EC 1.8.1.2). Catalysed by sulfite reductase (NADPH) flavoprotein alpha-component: CEW89_15430, CEW89_19915; sulfite reductase (NADPH) hemoprotein beta-component: CEW89_01175.

## Dimethylsulfoniopropionate (DMSP) degradation, demethylation pathway, DMSP => methanethiol (module M00990, partly present)
1. S,S-Dimethyl-beta-propiothetin => 3-(Methylthio)propanoate. Reaction R10333. No gene is listed for this step.
2. 3-(Methylthio)propanoate => 3-(Methylthio)propanoyl-CoA. ATP + 3-(Methylthio)propanoate + CoA <=> AMP + Diphosphate + 3-(Methylthio)propanoyl-CoA (R10820, EC 6.2.1.44). Catalysed by 3-(methylthio)propionyl---CoA ligase: CEW89_05635, CEW89_05690.
3. 3-(Methylthio)propanoyl-CoA => 3-(Methylthio)acryloyl-CoA. 3-(Methylthio)propanoyl-CoA + Acceptor <=> 3-(Methylthio)acryloyl-CoA + Reduced acceptor (R11130, EC 1.3.99.41). Catalysed by 3-(methylsulfanyl)propanoyl-CoA dehydrogenase: CEW89_05645, CEW89_11080, CEW89_18505.
4. 3-(Methylthio)acryloyl-CoA => Methanethiol + Acetaldehyde. 3-(Methylthio)acryloyl-CoA + 2 H2O <=> Acetaldehyde + Methanethiol + CoA + CO2 (R10936, EC 4.2.1.155). Catalysed by (methylthio)acryloyl-CoA hydratase: CEW89_18655.

## Further reactions
Thiosulfate => Sulfate. Thiosulfate + 5 H2O + 8 Ferricytochrome c <=> 2 Sulfate + 8 Ferrocytochrome c + 10 H+ (R10151). Catalysed by L-cysteine S-thiosulfotransferase: soxA (CEW89_07115); L-cysteine S-thiosulfotransferase: soxX (CEW89_07130); S-sulfosulfanyl-L-cysteine sulfohydrolase: soxB (CEW89_07110); sulfane dehydrogenase subunit SoxC: soxC (CEW89_07105); sulfur-oxidizing protein SoxY: soxY (CEW89_07125); sulfur-oxidizing protein SoxZ: soxZ (CEW89_07120); S-disulfanyl-L-cysteine oxidoreductase SoxD: CEW89_07100.
3'-Phosphoadenylyl sulfate => Adenylyl sulfate. 3'-Phosphoadenylyl sulfate + H2O <=> Adenylyl sulfate + Orthophosphate (R00508, EC 3.1.3.7). Catalysed by 3'(2'), 5'-bisphosphate nucleotidase: cysQ (CEW89_12650).
O-Succinyl-L-homoserine + Hydrogen sulfide => Succinate + L-Homocysteine. O-Succinyl-L-homoserine + Hydrogen sulfide <=> L-Homocysteine + Succinate (R01288, EC 2.5.1.-). Catalysed by O-succinylhomoserine sulfhydrylase: metZ (CEW89_07795).
Hydrogen sulfide => Polysulfide. n Hydrogen sulfide + n Quinone <=> Polysulfide + n Hydroquinone (R10152, EC 1.8.5.4). Catalysed by sulfide:quinone oxidoreductase: CEW89_04765, CEW89_16570, CEW89_18810.
Thiosulfate => Sulfite. Thiosulfate + Cyanide ion <=> Sulfite + Thiocyanate (R01931, EC 2.8.1.1). Catalysed by thiosulfate/3-mercaptopyruvate sulfurtransferase: CEW89_14545.
Tetrathionate => Thiosulfate. Tetrathionate + 2 e- <=> 2 Thiosulfate (R10150). Catalysed by tetrathionate reductase subunit A: CEW89_17830; tetrathionate reductase subunit B: CEW89_17840; tetrathionate reductase subunit C: CEW89_17835.
L-Homoserine => O-Succinyl-L-homoserine. Succinyl-CoA + L-Homoserine <=> CoA + O-Succinyl-L-homoserine (R01777, EC 2.3.1.46). Catalysed by homoserine O-succinyltransferase/O-acetyltransferase: CEW89_05180.
Alkanesulfonate => Sulfite. Alkanesulfonate + Reduced FMN + Oxygen <=> Aldehyde + FMN + Sulfite + H2O (R07210, EC 1.14.14.5). Catalysed by FMN reductase: CEW89_09665.
Methanesulfonic acid => Sulfite. Methanesulfonic acid + Reduced FMN + Oxygen <=> FMN + Sulfite + H2O + Formaldehyde (R10206, EC 1.14.14.34, 1.14.14.5). Catalysed by FMN reductase: CEW89_09665.

## Other genes on the map
CEW89_09590: sulfate transporter subunit [K23163]
cysT (CEW89_09595): sulfate ABC transporter permease subunit CysT [K02046]
cysW (CEW89_09605): sulfate ABC transporter permease subunit CysW [K02047]
CEW89_09610: sulfate ABC transporter ATP-binding protein [K02045; EC 7.3.2.3]
CEW89_09625: sulfate ABC transporter [K02045; EC 7.3.2.3]
CEW89_09630: thiosulfate transporter subunit [K02048]
cysT (CEW89_09635): sulfate ABC transporter permease subunit CysT [K02046]
cysW (CEW89_09640): sulfate ABC transporter permease subunit CysW [K02047]

## Compounds on the reference map, across all species
Acetate; Succinate; 3'-Phosphoadenylyl sulfate; Adenosine 3',5'-bisphosphate; Sulfate; L-Serine; L-Methionine; Acetaldehyde; Sulfur; Sulfite; L-Cysteine; L-Homocysteine; Propanoate; Adenylyl sulfate; Taurine; L-Homoserine; Hydrogen sulfide; Thiosulfate; Methanethiol; Acrylic acid; Dimethyl sulfide; Propenoyl-CoA; O-Acetyl-L-serine; 3-Hydroxypropanoate; O-Succinyl-L-homoserine; 4-Methylthio-2-oxobutanoic acid; Trithionate; Tetrathionate; S-Methyl-L-methionine; 2-(Methylthio)ethanesulfonate; S,S-Dimethyl-beta-propiothetin; 3-(Methylthio)propanoate; Dimethyl sulfone; Dimethyl sulfoxide; Methanesulfonic acid; Alkanesulfonate; S-Sulfanylglutathione; Polysulfide; 3-(Methylthio)propanoyl-CoA; 3-(Methylthio)acryloyl-CoA; (2R)-2-Hydroxy-4-(methylsulfanyl)butanoate; (2R)-4-(Dimethylsulfaniumyl)-2-hydroxybutanoate; Protein-trisulfide; 3-Aminopropyl(dimethyl)sulfanium; 3-Dimethylsulfoniopropionaldehyde

## Modules complete in this genome
Cysteine biosynthesis, serine => cysteine (M00021)
Sulfur oxidation, SOX system, thiosulfate => sulfate (M00595)

## Related pathways
Glycine, serine and threonine metabolism; Cysteine and methionine metabolism; Propanoate metabolism; Methane metabolism; Other carbon fixation pathways
